Carbohydrate-active enzymes of one genome, by CAZy family (locus or protein name [GenBank protein]).
Glycoside Hydrolases (GH) in 37 proteins; GlycosylTransferases (GT) in 61 proteins; Carbohydrate Esterases (CE) in 23 proteins; Carbohydrate-Binding Modules (CBM) in 7 proteins

GH2
  AFA91_22240 [AKS36547.1]
GH3
  AFA91_26795 [AKS36684.1]
  AFA91_08635 [AKS31930.1]
GH4
  AFA91_09505 [AKS32064.1]
  AFA91_09570 [AKS32075.1]
GH5
  AFA91_11345 [AKS36268.1]
  AFA91_05335 [AKS36099.1]
GH6
  AFA91_05755 [AKS31470.1]
GH13
  AFA91_21980 [AKS34120.1]
  AFA91_04870 [AKS31326.1]
  AFA91_17035 [AKS33326.1]
  AFA91_15920 [AKS33143.1]
GH15
  AFA91_17810 [AKS33451.1]
GH16
  AFA91_02345 [AKS30899.1]
GH33
  AFA91_03605 [AKS31118.1]
GH38
  AFA91_32085 [AKS35794.1]
GH57
  AFA91_27810 [AKS35075.1]
GH63
  AFA91_06610 [AKS36140.1]
GH65
  AFA91_30905 [AKS36779.1]
GH76
  AFA91_01710 [AKS30800.1]
GH77
  AFA91_21535 [AKS36529.1]
GH176
  AFA91_12490 [AKS32558.1]
GH178
  AFA91_04710 [AKS31298.1]
GH183
  AFA91_28595 [AKS36725.1]
  AFA91_18270 [AKS33523.1]
  AFA91_18260 [AKS33521.1]
  AFA91_18310 [AKS33530.1]
  AFA91_03485 [AKS31095.1]
GHnc
  AFA91_17340 [AKS33373.1]
  AFA91_15150 [AKS36348.1]
  AFA91_13630 [AKS32750.1]
  AFA91_17345 [AKS36411.1]
  AFA91_06015 [AKS31511.1]
GT1
  AFA91_08890 [AKS31970.1]
  AFA91_01760 (fragment) [AKS30809.1]
  AFA91_17190 [AKS36407.1]
  AFA91_25985 [AKS34771.1]
  AFA91_16830 [AKS36390.1]
  AFA91_27855 [AKS35084.1]
  AFA91_14060 [AKS32818.1]
  AFA91_08925 [AKS31974.1]
GT2
  AFA91_31785 [AKS35743.1]
  AFA91_15560 [AKS33085.1]
  AFA91_10970 [AKS32311.1]
  AFA91_29780 [AKS35404.1]
  AFA91_04185 [AKS31211.1]
  AFA91_20765 [AKS33915.1]
  AFA91_00215 [AKS30555.1]
  AFA91_30095 [AKS35453.1]
  AFA91_04365 [AKS31242.1]
  AFA91_16860 [AKS33300.1]
  AFA91_30080 [AKS35450.1]
  AFA91_10020 [AKS32149.1]
GT4
  AFA91_00510 [AKS30604.1]
  AFA91_00610 [AKS30617.1]
  AFA91_22070 [AKS34137.1]
  AFA91_27815 [AKS35076.1]
  AFA91_29870 [AKS35418.1]
  AFA91_33100 [AKS35945.1]
  AFA91_18830 [AKS33614.1]
  AFA91_11020 [AKS32317.1]
  AFA91_08385 [AKS31896.1]
  AFA91_15090 [AKS33002.1]
  AFA91_30100 [AKS35454.1]
  AFA91_04720 [AKS31300.1]
  AFA91_25190 [AKS34646.1]
  AFA91_02770 [AKS30972.1]
  AFA91_00530 [AKS30607.1]
  AFA91_12485 [AKS32557.1]
GT9
  AFA91_30055 [AKS35446.1]
  AFA91_30075 [AKS35449.1]
GT20
  AFA91_11285 [AKS32360.1]
GT26
  AFA91_00535 [AKS35973.1]
GT28
  AFA91_18965 [AKS33635.1]
GT35
  AFA91_15925 [AKS33144.1]
GT39
  AFA91_13470 [AKS32721.1]
GT51
  AFA91_06550 [AKS36137.1]
  AFA91_18220 [AKS33514.1]
  AFA91_03225 [AKS31051.1]
GT53
  AFA91_04285 [AKS31227.1]
  AFA91_04290 [AKS31228.1]
  AFA91_04295 [AKS31229.1]
GT81
  AFA91_15070 [AKS32998.1]
GT85
  AFA91_04280 [AKS31226.1]
GT87
  AFA91_14835 (fragment) [AKS32953.1]
  AFA91_18865 [AKS36459.1]
GT119
  AFA91_18960 [AKS33634.1]
  AFA91_07045 [AKS31674.1]
GTnc
  AFA91_10885 [AKS32299.1]
  AFA91_33170 [AKS36840.1]
  AFA91_11035 [AKS32319.1]
  AFA91_30105 [AKS35455.1]
GTnc+GT4
  AFA91_00520 [AKS30605.1]
CE1
  AFA91_05150 [AKS36092.1]
  AFA91_04335 [AKS31237.1]
  AFA91_28690 [AKS35223.1]
  AFA91_04345 [AKS31239.1]
  AFA91_21960 [AKS36539.1]
  AFA91_33145 [AKS36838.1]
  AFA91_04340 [AKS31238.1]
CE4
  AFA91_12010 [AKS32479.1]
  AFA91_15395 [AKS33056.1]
  AFA91_14395 [AKS32874.1]
CE5
  AFA91_28610 [AKS35208.1]
  AFA91_32810 [AKS35901.1]
  AFA91_11340 [AKS32371.1]
  AFA91_31260 [AKS36794.1]
  AFA91_07790 [AKS36165.1]
  AFA91_27135 [AKS36693.1]
  AFA91_18120 [AKS36430.1]
  AFA91_04100 [AKS31198.1]
  AFA91_31265 [AKS35647.1]
  AFA91_31270 [AKS35648.1]
CE9
  AFA91_28545 [AKS35200.1]
CE14
  AFA91_14320 [AKS32860.1]
  AFA91_14895 [AKS32965.1]
CBM48+GH13
  AFA91_23945 [AKS34426.1]
  AFA91_23955 [AKS34427.1]
  AFA91_15915 [AKS33142.1]
  AFA91_04835 [AKS31320.1]
CBM50
  AFA91_21580 [AKS34050.1]
  AFA91_23455 [AKS34352.1]
CBM50+CBM50+CBM50
  AFA91_22555 [AKS34212.1]

This is Mycolicibacterium goodii X7B.